Vesicle trafficking > Golgi-ER retrograde trafficking > Coat protein I (COPI) coatomer machinery > coat protein complex > cargo adaptor F-subcomplex
Erigeron canadensis, MapMan bin assignment (PLAZA 5.0)

Identifier: 22.2.1.1.4
Parent bin: Vesicle trafficking > Golgi-ER retrograde trafficking > Coat protein I (COPI) coatomer machinery > coat protein complex
Child terms with annotated genes: Vesicle trafficking > Golgi-ER retrograde trafficking > Coat protein I (COPI) coatomer machinery > coat protein complex > cargo adaptor F-subcomplex > subunit beta (2); Vesicle trafficking > Golgi-ER retrograde trafficking > Coat protein I (COPI) coatomer machinery > coat protein complex > cargo adaptor F-subcomplex > subunit gamma (2); Vesicle trafficking > Golgi-ER retrograde trafficking > Coat protein I (COPI) coatomer machinery > coat protein complex > cargo adaptor F-subcomplex > subunit delta (2); Vesicle trafficking > Golgi-ER retrograde trafficking > Coat protein I (COPI) coatomer machinery > coat protein complex > cargo adaptor F-subcomplex > subunit zeta (3)

Vesicle trafficking > Golgi-ER retrograde trafficking > Coat protein I (COPI) coatomer machinery > coat protein complex > cargo adaptor F-subcomplex > subunit beta (2):
ECA238G0466, ECA246G1695

Vesicle trafficking > Golgi-ER retrograde trafficking > Coat protein I (COPI) coatomer machinery > coat protein complex > cargo adaptor F-subcomplex > subunit gamma (2):
ECA234G3376, ECA236G4911

Vesicle trafficking > Golgi-ER retrograde trafficking > Coat protein I (COPI) coatomer machinery > coat protein complex > cargo adaptor F-subcomplex > subunit delta (2):
- ECA238G4279
- ECA248G3257

Vesicle trafficking > Golgi-ER retrograde trafficking > Coat protein I (COPI) coatomer machinery > coat protein complex > cargo adaptor F-subcomplex > subunit zeta (3):
- ECA234G3571
- ECA236G2670
- ECA247G1876
